Amino acid metabolism > biosynthesis > shikimate family > shikimate pathway > shikimate kinase
Lonicera japonica, MapMan bin assignment (PLAZA 5.0)

Identifier: 4.1.5.1.4
Parent bin: Amino acid metabolism > biosynthesis > shikimate family > shikimate pathway

Genes assigned to this bin (3):
- Lj4C866G0
- Lj4C925G5
- Lju41A59G25
